Organism: Oryza brachyantha
Source: MapMan bin assignment (PLAZA 5.0)

Genes assigned to this bin (1):
- LOC102715345 (AP-3 complex subunit delta)

MapMan bin: Vesicle trafficking > post-Golgi trafficking > clathrin coated vesicle (CCV) machinery > AP-3 cargo adaptor complex > large subunit delta (AP3D)
Identifier: 22.3.1.4.1
Parent bin: Vesicle trafficking > post-Golgi trafficking > clathrin coated vesicle (CCV) machinery > AP-3 cargo adaptor complex
